Glycerophospholipid metabolism in Polynucleobacter antarcticus

Class: Membrane lipid metabolism. Proteins placed by automatic annotation (unreviewed entries).

Member: glycerol-3-phosphate dehydrogenase [NAD(P)(+)] (EC 1.1.1.94); glycerol-3-phosphate dehydrogenase (NAD(+)) (EC 1.1.1.8). Genes: gpsA (DCO16_10450, A0A6M9PWV9)
  sn-glycerol 3-phosphate + NAD(+) = dihydroxyacetone phosphate + NADH + H(+) [RHEA:11092]
  sn-glycerol 3-phosphate + NADP(+) = dihydroxyacetone phosphate + NADPH + H(+) [RHEA:11096]
